Organism: Branchiostoma belcheri. Proteins placed by automatic annotation (unreviewed entries).

Member: alpha-1,3-mannosyl-glycoprotein 2-beta-N-acetylglucosaminyltransferase (EC 2.4.1.101). Genes: LOC109468727 (A0A6P4YV56)
  N(4)-(alpha-D-Man-(1->3)-[alpha-D-Man-(1->3)-[alpha-D-Man-(1->6)]-alpha-D-Man-(1->6)]-beta-D-Man-(1->4)-beta-D-GlcNAc-(1->4)-beta-D-GlcNAc)-L-asparaginyl-[protein] (N-glucan mannose isomer 5A1,2) + UDP-N-acetyl-alpha-D-glucosamine = N(4)-{beta-D-GlcNAc-(1->2)-alpha-D-Man-(1->3)-[alpha-D-Man-(1->3)-[alpha-D-Man-(1->6)]-alpha-D-Man-(1->6)]-beta-D-Man-(1->4)-beta-D-GlcNAc-(1->4)-beta-D-GlcNAc}-L-asparaginyl-[protein] + UDP + H(+) [RHEA:11456]
Member: alpha-1,6-mannosyl-glycoprotein 2-beta-N-acetylglucosaminyltransferase (EC 2.4.1.143). Genes: LOC109475586 (A0A6P4ZD83)
  an N(4)-{beta-D-GlcNAc-(1->2)-alpha-D-Man-(1->3)-[alpha-D-Man-(1->6)]-beta-D-Man-(1->4)-beta-D-GlcNAc-(1->4)-beta-D-GlcNAc}-L-asparaginyl-[protein] + UDP-N-acetyl-alpha-D-glucosamine = N(4)-{beta-D-GlcNAc-(1->2)-alpha-D-Man-(1->3)-[beta-D-GlcNAc-(1->2)-alpha-D-Man-(1->6)]-beta-D-Man-(1->4)-beta-D-GlcNAc-(1->4)-beta-D-GlcNAc}-L-asparaginyl-[protein] + UDP + H(+) [RHEA:12941]
Member: glycoprotein 6-alpha-L-fucosyltransferase (EC 2.4.1.68). Genes: LOC109482802 (A0A6P5AH85)
  N(4)-{beta-D-GlcNAc-(1->2)-alpha-D-Man-(1->3)-[beta-D-GlcNAc-(1->2)-alpha-D-Man-(1->6)]-beta-D-Man-(1->4)-beta-D-GlcNAc-(1->4)-beta-D-GlcNAc}-L-asparaginyl-[protein] + GDP-beta-L-fucose = an N(4)-{beta-D-GlcNAc-(1->2)-alpha-D-Man-(1->3)-[beta-D-GlcNAc-(1->2)-alpha-D-Man-(1->6)]-beta-D-Man-(1->4)-beta-D-GlcNAc-(1->4)-[alpha-L-Fuc-(1->6)]-beta-D-GlcNAc}-L-asparaginyl-[protein] + GDP + H(+) [RHEA:12985]
Member: UDP-N-acetylglucosamine--dolichyl-phosphate N-acetylglucosaminephosphotransferase (EC 2.7.8.15). Genes: LOC109470942 (A0A6P4Z7I7)
  a di-trans,poly-cis-dolichyl phosphate + UDP-N-acetyl-alpha-D-glucosamine = an N-acetyl-alpha-D-glucosaminyl-diphospho-di-trans,poly-cis-dolichol + UMP [RHEA:13289]
Member: dolichyldiphosphatase (EC 3.6.1.43). Genes: LOC109482479 (A0A6P5AG00)
  a di-trans,poly-cis-dolichyl diphosphate + H2O = a di-trans,poly-cis-dolichyl phosphate + phosphate + H(+) [RHEA:14385]
Member: xylosylprotein 4-beta-galactosyltransferase (EC 2.4.1.133). Genes: LOC109482916 (A0A6P5A506)
  3-O-(beta-D-xylosyl)-L-seryl-[protein] + UDP-alpha-D-galactose = 3-O-(beta-D-galactosyl-(1->4)-beta-D-xylosyl)-L-seryl-[protein] + UDP + H(+) [RHEA:15297]
Member: N-acetylgalactosaminide beta-1,3-galactosyltransferase (EC 2.4.1.122). Genes: LOC109478895 (A0A6P4ZQE1), LOC109479169 (A0A6P4ZR95), LOC109478771 (A0A6P5A2V9)
  an N-acetyl-alpha-D-galactosaminyl derivative + UDP-alpha-D-galactose = a beta-D-galactosyl-(1->3)-N-acetyl-alpha-D-galactosaminyl derivative + UDP + H(+) [RHEA:15621]
Member: alpha-1,6-mannosyl-glycoprotein 6-beta-N-acetylglucosaminyltransferase (EC 2.4.1.155). Genes: LOC109478949 (A0A6P4Z488)
  N(4)-{beta-D-GlcNAc-(1->2)-[beta-D-GlcNAc-(1->4)]-alpha-D-Man-(1->3)-[beta-D-GlcNAc-(1->2)-alpha-D-Man-(1->6)]-beta-D-Man-(1->4)-beta-D-GlcNAc-(1->4)-beta-D-GlcNAc}-L-asparaginyl-[protein] + UDP-N-acetyl-alpha-D-glucosamine = N(4)-{beta-D-GlcNAc-(1->2)-[beta-D-GlcNAc-(1->4)]-alpha-D-Man-(1->3)-[beta-D-GlcNAc-(1->2)-[beta-D-GlcNAc-(1->6)]-alpha-D-Man-(1->6)]-beta-D-Man-(1->4)-beta-D-GlcNAc-(1->4)-beta-D-GlcNAc}-L-asparaginyl-[protein] + UDP + H(+) [RHEA:16921]
Member: dolichyl-phosphate-mannose--protein mannosyltransferase (EC 2.4.1.109). Genes: LOC109488233 (A0A6P5APE0)
  a di-trans,poly-cis-dolichyl beta-D-mannosyl phosphate + L-seryl-[protein] = 3-O-(alpha-D-mannosyl)-L-seryl-[protein] + a di-trans,poly-cis-dolichyl phosphate + H(+) [RHEA:17377]
  a di-trans,poly-cis-dolichyl beta-D-mannosyl phosphate + L-threonyl-[protein] = 3-O-(alpha-D-mannosyl)-L-threonyl-[protein] + a di-trans,poly-cis-dolichyl phosphate + H(+) [RHEA:53396]
Member: dolichyl-phosphate beta-D-mannosyltransferase (EC 2.4.1.83). Genes: LOC109479355 (A0A6P4Z5X0)
  a di-trans,poly-cis-dolichyl phosphate + GDP-alpha-D-mannose = a di-trans,poly-cis-dolichyl beta-D-mannosyl phosphate + GDP [RHEA:21184]
Member: dolichyl-diphosphooligosaccharide--protein glycotransferase (EC 2.4.99.18). Genes: LOC109469391 (A0A6P4YG86), LOC109474294 (A0A6P4Z0T7)
  a di-trans,poly-cis-dolichyl diphosphooligosaccharide + L-asparaginyl-[protein] = N(4)-(oligosaccharide-(1->4)-N-acetyl-beta-D-glucosaminyl-(1->4)-N-acetyl-beta-D-glucosaminyl)-L-asparaginyl-[protein] + a di-trans,poly-cis-dolichyl diphosphate + H(+) [RHEA:22980]
Member: galactosylgalactosylxylosylprotein 3-beta-glucuronosyltransferase (EC 2.4.1.135). Genes: LOC109470262 (A0A6P4Z0W3)
  3-O-(beta-D-galactosyl-(1->3)-beta-D-galactosyl-(1->4)-beta-D-xylosyl)-L-seryl-[protein] + UDP-alpha-D-glucuronate = 3-O-(beta-D-GlcA-(1->3)-beta-D-Gal-(1->3)-beta-D-Gal-(1->4)-beta-D-Xyl)-L-seryl-[protein] + UDP + H(+) [RHEA:24168]
Member: GDP-Man:Man2GlcNAc2-PP-dolichol alpha-1,6-mannosyltransferase (EC 2.4.1.257); GDP-Man:Man1GlcNAc2-PP-dolichol alpha-1,3-mannosyltransferase (EC 2.4.1.132). Genes: LOC109483556 (A0A6P5A7A9)
  an alpha-D-Man-(1->3)-beta-D-Man-(1->4)-beta-D-GlcNAc-(1->4)-alpha-D-GlcNAc-diphospho-di-trans,poly-cis-dolichol + GDP-alpha-D-mannose = an alpha-D-Man-(1->3)-[alpha-D-Man-(1->6)]-beta-D-Man-(1->4)-beta-D-GlcNAc-(1->4)-alpha-D-GlcNAc-diphospho-di-trans,poly-cis-dolichol + GDP + H(+) [RHEA:29519]
  a beta-D-Man-(1->4)-beta-D-GlcNAc-(1->4)-alpha-D-GlcNAc-diphospho-di-trans,poly-cis-dolichol + GDP-alpha-D-mannose = an alpha-D-Man-(1->3)-beta-D-Man-(1->4)-beta-D-GlcNAc-(1->4)-alpha-D-GlcNAc-diphospho-di-trans,poly-cis-dolichol + GDP + H(+) [RHEA:29515]
  a beta-D-Man-(1->4)-beta-D-GlcNAc-(1->4)-alpha-D-GlcNAc-diphospho-di-trans,poly-cis-dolichol + GDP-alpha-D-mannose = an alpha-D-Man-(1->6)-beta-D-Man-(1->4)-beta-D-GlcNAc-(1->4)-alpha-D-GlcNAc-diphospho-di-trans,poly-cis-dolichol + GDP + H(+) [RHEA:79023]
  an alpha-D-Man-(1->6)-beta-D-Man-(1->4)-beta-D-GlcNAc-(1->4)-alpha-D-GlcNAc-diphospho-di-trans,poly-cis-dolichol + GDP-alpha-D-mannose = an alpha-D-Man-(1->3)-[alpha-D-Man-(1->6)]-beta-D-Man-(1->4)-beta-D-GlcNAc-(1->4)-alpha-D-GlcNAc-diphospho-di-trans,poly-cis-dolichol + GDP + H(+) [RHEA:79027]
Member: GDP-Man:Man3GlcNAc2-PP-dolichol alpha-1,2-mannosyltransferase (EC 2.4.1.131). Genes: LOC109467816 (A0A6P4YS35)
  an alpha-D-Man-(1->3)-[alpha-D-Man-(1->6)]-beta-D-Man-(1->4)-beta-D-GlcNAc-(1->4)-alpha-D-GlcNAc-diphospho-di-trans,poly-cis-dolichol + 2 GDP-alpha-D-mannose = an alpha-D-Man-(1->2)-alpha-D-Man-(1->2)-alpha-D-Man-(1->3)-[alpha-D-Man-(1->6)]-beta-D-Man-(1->4)-beta-D-GlcNAc-(1->4)-alpha-D-GlcNAc-diphospho-di-trans,poly-cis-dolichol + 2 GDP + 2 H(+) [RHEA:29523]
Member: dolichyl-P-Man:Man7GlcNAc2-PP-dolichol alpha-1,6-mannosyltransferase (EC 2.4.1.260). Genes: LOC109472143 (A0A6P4Z009)
  an alpha-D-Man-(1->2)-alpha-D-Man-(1->2)-alpha-D-Man-(1->3)-[alpha-D-Man-(1->2)-alpha-D-Man-(1->3)-alpha-D-Man-(1->6)]-beta-D-Man-(1->4)-beta-D-GlcNAc-(1->4)-alpha-D-GlcNAc-diphospho-di-trans,poly-cis-dolichol + a di-trans,poly-cis-dolichyl beta-D-mannosyl phosphate = an alpha-D-Man-(1->2)-alpha-D-Man-(1->2)-alpha-D-Man-(1->3)-[alpha-D-Man-(1->2)-alpha-D-Man-(1->3)-[alpha-D-Man-(1->6)]-alpha-D-Man-(1->6)]-beta-D-Man-(1->4)-beta-D-GlcNAc-(1->4)-alpha-D-GlcNAc-diphospho-di-trans,poly-cis-dolichol + a di-trans,poly-cis-dolichyl phosphate + H(+) [RHEA:29535]
Member: dolichyl-P-Glc:Man9GlcNAc2-PP-dolichol alpha-1,3-glucosyltransferase (EC 2.4.1.267). Genes: LOC109475805 (A0A6P4YRQ3)
  an alpha-D-Man-(1->2)-alpha-D-Man-(1->2)-alpha-D-Man-(1->3)-[alpha-D-Man-(1->2)-alpha-D-Man-(1->3)-[alpha-D-Man-(1->2)-alpha-D-Man-(1->6)]-alpha-D-Man-(1->6)]-beta-D-Man-(1->4)-beta-D-GlcNAc-(1->4)-alpha-D-GlcNAc-diphospho-di-trans,poly-cis-dolichol + a di-trans,poly-cis-dolichyl beta-D-glucosyl phosphate = an alpha-D-Glc-(1->3)-alpha-D-Man-(1->2)-alpha-D-Man-(1->2)-alpha-D-Man-(1->3)-[alpha-D-Man-(1->2)-alpha-D-Man-(1->3)-[alpha-D-Man-(1->2)-alpha-D-Man-(1->6)]-alpha-D-Man-(1->6)]-beta-D-Man-(1->4)-beta-D-GlcNAc-(1->4)-alpha-D-GlcNAc-diphospho-di-trans,poly-cis-dolichol + a di-trans,poly-cis-dolichyl phosphate + H(+) [RHEA:30635]
Member: glucosylceramide beta-1,4-galactosyltransferase (EC 2.4.1.274). Genes: LOC109480542 (A0A6P5A542)
  a beta-D-glucosyl-(1<->1')-N-acylsphing-4-enine + UDP-alpha-D-galactose = a beta-D-Gal-(1->4)-beta-D-Glc-(1<->1)-Cer(d18:1(4E)) + UDP + H(+) [RHEA:31495]
Member: protein O-mannose beta-1,4-N-acetylglucosaminyltransferase (EC 2.4.1.312). Genes: LOC109473802 (A0A6P4YJ43)
  3-O-(alpha-D-mannosyl)-L-threonyl-[protein] + UDP-N-acetyl-alpha-D-glucosamine = 3-O-(N-acetyl-beta-D-glucosaminyl-(1->4)-alpha-D-mannosyl)-L-threonyl-[protein] + UDP + H(+) [RHEA:37663]
Member. Genes: LOC109471157 (A0A6P4YAC5)
  3-O-[beta-D-Xyl-(1->4)-Rib-ol-P-Rib-ol-P-3-beta-D-GalNAc-(1->3)-beta-D-GlcNAc-(1->4)-(O-6-P-alpha-D-Man)]-Thr-[protein] + UDP-alpha-D-glucuronate = 3-O-[beta-D-GlcA-(1->3)-beta-D-Xyl-(1->4)-Rib-ol-P-Rib-ol-P-3-beta-D-GalNAc-(1->3)-beta-D-GlcNAc-(1->4)-(O-6-P-alpha-D-Man)]-Thr-[protein] + UDP + H(+) [RHEA:46860]
Member: polypeptide N-acetylgalactosaminyltransferase (EC 2.4.1.41). Genes: LOC109482573 (A0A6P5AC22), LOC109487699 (A0A6P5AM74)
  L-threonyl-[protein] + UDP-N-acetyl-alpha-D-galactosamine = a 3-O-[N-acetyl-alpha-D-galactosaminyl]-L-threonyl-[protein] + UDP + H(+) [RHEA:52424]
  L-seryl-[protein] + UDP-N-acetyl-alpha-D-galactosamine = a 3-O-[N-acetyl-alpha-D-galactosaminyl]-L-seryl-[protein] + UDP + H(+) [RHEA:23956]
Member: ditrans,polycis-polyprenyl diphosphate synthase [(2E,6E)-farnesyl diphosphate specific] (EC 2.5.1.87). Genes: LOC109487410 (A0A6P5AL58)
  n isopentenyl diphosphate + (2E,6E)-farnesyl diphosphate = a di-trans,poly-cis-polyprenyl diphosphate + n diphosphate [RHEA:53008]
Member: dolichyl-phosphate-mannose--protein mannosyltransferase (EC 2.4.1.109). Genes: LOC109484638 (A0A6P5ABD8), LOC109488233 (A0A6P5AE36)
  a di-trans,poly-cis-dolichyl beta-D-mannosyl phosphate + L-threonyl-[protein] = 3-O-(alpha-D-mannosyl)-L-threonyl-[protein] + a di-trans,poly-cis-dolichyl phosphate + H(+) [RHEA:53396]
  a di-trans,poly-cis-dolichyl beta-D-mannosyl phosphate + L-seryl-[protein] = 3-O-(alpha-D-mannosyl)-L-seryl-[protein] + a di-trans,poly-cis-dolichyl phosphate + H(+) [RHEA:17377]
Member. Genes: LOC109485249 (A0A6P5AQI3)
  3-O-(alpha-D-mannosyl)-L-threonyl-[protein] + UDP-N-acetyl-alpha-D-glucosamine = 3-O-(N-acetyl-beta-D-glucosaminyl-(1->2)-alpha-D-mannosyl)-L-threonyl-[protein] + UDP + H(+) [RHEA:54128]
Member. Genes: LOC109481074 (A0A6P5A741)
  N(4)-(alpha-D-Man-(1->2)-alpha-D-Man-(1->2)-alpha-D-Man-(1->3)-[alpha-D-Man-(1->2)-alpha-D-Man-(1->3)-[alpha-D-Man-(1->2)-alpha-D-Man-(1->6)]-alpha-D-Man-(1->6)]-beta-D-Man-(1->4)-beta-D-GlcNAc-(1->4)-beta-D-GlcNAc)-L-asparaginyl-[protein] (N-glucan mannose isomer 9A1,2,3B1,2,3) + UDP-alpha-D-glucose = N(4)-(alpha-D-Glc-(1->3)-alpha-D-Man-(1->2)-alpha-D-Man-(1->2)-alpha-D-Man-(1->3)-[alpha-D-Man-(1->2)-alpha-D-Man-(1->3)-[alpha-D-Man-(1->2)-alpha-D-Man-(1->6)]-alpha-D-Man-(1->6)]-beta-D-Man-(1->4)-beta-D-GlcNAc-(1->4)-beta-D-GlcNAc)-L-asparaginyl-[protein] + UDP + H(+) [RHEA:61304]
Member: peptide-O-fucosyltransferase (EC 2.4.1.221). Genes: LOC109474293 (A0A6P4YL03), LOC109469618 (A0A6P4Z2C3), LOC109480968 (A0A6P4ZQ77), LOC109481398 (A0A6P5ACK5)
  L-seryl-[protein] + GDP-beta-L-fucose = 3-O-(alpha-L-fucosyl)-L-seryl-[protein] + GDP + H(+) [RHEA:63644]
  L-threonyl-[protein] + GDP-beta-L-fucose = 3-O-(alpha-L-fucosyl)-L-threonyl-[protein] + GDP + H(+) [RHEA:70491]
Member: polyprenal reductase (EC 1.3.1.94); 3-oxo-5alpha-steroid 4-dehydrogenase (NADP(+)) (EC 1.3.1.22). Genes: LOC109487727 (A0A6P5ACE1)
  a di-trans,poly-cis-dolichal + NADP(+) = a di-trans,poly-cis-polyprenal + NADPH + H(+) [RHEA:80727]
  a 3-oxo-5alpha-steroid + NADP(+) = a 3-oxo-Delta(4)-steroid + NADPH + H(+) [RHEA:54384]
  androst-4-ene-3,17-dione + NADPH + H(+) = 5alpha-androstan-3,17-dione + NADP(+) [RHEA:50816]
  17beta-hydroxy-5alpha-androstan-3-one + NADP(+) = testosterone + NADPH + H(+) [RHEA:50820]
Other members. Genes: Q962X8, LOC109464758 (A0A6P4XLD3), LOC109467447 (A0A6P4XWF8), LOC109467839 (A0A6P4XXX0), LOC109463733 (A0A6P4Y0H3), LOC109465547 (A0A6P4Y1V4), LOC109461822 (A0A6P4Y576), LOC109466362 (A0A6P4Y5C7), LOC109462467 (A0A6P4Y756), LOC109470793 (A0A6P4Y8P5), LOC109467558 (A0A6P4Y9J3), LOC109461731 (A0A6P4YA67), LOC109468804 (A0A6P4YE50), LOC109472650 (A0A6P4YFN4), LOC109463750 (A0A6P4YGL5), LOC109467559 (A0A6P4YGU3), LOC109467820 (A0A6P4YHP9), LOC109465546 (A0A6P4YI79), LOC109470466 (A0A6P4YKM5), LOC109466386 (A0A6P4YLS5), LOC109474715 (A0A6P4YMF0), LOC109469069 (A0A6P4YMW2), LOC109466947 (A0A6P4YNV7), LOC109465953 (A0A6P4YP81), LOC109470912 (A0A6P4YV09), LOC109468794 (A0A6P4YVE0), LOC109477559 (A0A6P4YYK4), LOC109471934 (A0A6P4YZ72), LOC109473253 (A0A6P4Z429), LOC109479092 (A0A6P4Z4V0), LOC109470496 (A0A6P4Z5Y9), LOC109480347 (A0A6P4Z9S6), LOC109472652 (A0A6P4ZAC9), LOC109475019 (A0A6P4ZB39), LOC109477340 (A0A6P4ZBS4), LOC109472480 (A0A6P4ZDT0), LOC109477997 (A0A6P4ZE81), LOC109478092 (A0A6P4ZEJ0), LOC109474493 (A0A6P4ZGZ4), LOC109482471 (A0A6P4ZHV7), LOC109473738 (A0A6P4ZI73), LOC109474891 (A0A6P4ZII5), LOC109477415 (A0A6P4ZJV5), LOC109483069 (A0A6P4ZK48), LOC109485889 (A0A6P4ZVA4), LOC109478046 (A0A6P4ZVU0), LOC109479113 (A0A6P5A002), LOC109479557 (A0A6P5A1M4), LOC109487681 (A0A6P5A1V4), LOC109482470 (A0A6P5A354), LOC109485218 (A0A6P5A455), LOC109480803 (A0A6P5A601), LOC109481010 (A0A6P5AB83), LOC109487464 (A0A6P5ABJ8), LOC109484018 (A0A6P5AHP3), LOC109484106 (A0A6P5ALG7)

Pathway: protein glycosylation (protein modification) in Branchiostoma belcheri.
